GMP biosynthesis in Aeromonas dhakensis

Class: Purine metabolism. Proteins placed by automatic annotation (unreviewed entries).

Sub-pathway: GMP from XMP (L-Gln route)
Step 1 of 1: GMP synthase (glutamine-hydrolyzing) (EC 6.3.5.2). Genes: guaA (HMPREF1171_01504, K1J9N2)
  XMP + L-glutamine + ATP + H2O = GMP + L-glutamate + AMP + diphosphate + 2 H(+) [RHEA:11680]
